MapMan bin: Protein modification > methylation > protein-S-isoprenylcysteine O-carboxy-methyltransferase
Species: Citrus clementina
Database: MapMan bin assignment (PLAZA 5.0)
Identifier: 18.10.4
Parent bin: Protein modification > methylation

Genes assigned to this bin (1):
- LOC18051217 (protein-S-isoprenylcysteine O-methyltransferase A)
